Sulfur metabolism - Nonomuraea gerenzanensis
KEGG pathway ngn00920
Organism: Nonomuraea gerenzanensis (Prokaryotes > Bacteria > Actinomycetota > Nonomuraea)
The steps and any description are KEGG's general ones. This genome's genes are matched to them by orthology.
Only part of this genome's gene assignments is listed here.
Class: Metabolism > Energy metabolism

Sulfur is an essential element for life and the metabolism of organic sulfur compounds plays an important role in the global sulfur cycle. Sulfur occurs in various oxidation states ranging from +6 in sulfate to -2 in sulfide (H2S). Sulfate reduction can occur in both an energy consuming assimilatory pathway and an energy producing dissimilatory pathway. The assimilatory pathway, which is found in a wide range of organisms, produces reduced sulfur compounds for the biosynthesis of S-containing amino acids and does not lead to direct excretion of sulfide. In the dissimilatory pathway, which is restricted to obligatory anaerobic bacterial and archaeal lineages, sulfate (or sulfur) is the terminal electron acceptor of the respiratory chain producing large quantities of inorganic sulfide. Both pathways start from the activation of sulfate by reaction with ATP to form adenylyl sulfate (APS). In the assimilatory pathway APS is converted to 3'-phosphoadenylyl sulfate (PAPS) and then reduced to sulfite, and sulfite is further reduced to sulfide by the assimilatory sulfite reductase. In the dissimilatory pathway APS is directly reduced to sulfite, and sulfite is further reduced to sulfide by the dissimilatory sulfite reductase. The capacity for oxidation of sulfur is quite widespread among bacteria and archaea, comprising phototrophs and chemolithoautotrophs. The SOX (sulfur-oxidation) system is a well-known sulfur oxidation pathway and is found in both photosynthetic and non-photosynthetic sulfur-oxidizing bacteria. Green sulfur bacteria and purple sulfur bacteria carry out anoxygenic photosynthesis with reduced sulfur compounds such as sulfide and elemental sulfur, as well as thiosulfate (in some species with the SOX system), as the electron donor for photoautotrophic growth. In some chemolithoautotrophic sulfur oxidizers (such as Thiobacillus denitrificans), it has been suggested that dissimilatory sulfur reduction enzymes operate in the reverse direction, forming a sulfur oxidation pathway from sulfite to APS and then to sulfate.

Reactions
  Sulfate <=> Adenylyl sulfate. ATP + Sulfate <=> Diphosphate + Adenylyl sulfate (R00529, EC 2.7.7.4). Catalysed by sulfate adenylyltransferase subunit 1: cysN (LCN96_42675), cysN (LCN96_50505); sulfate adenylyltransferase subunit 2: cysD (LCN96_42670), cysD (LCN96_50510); sulfate adenylyltransferase: cysC (LCN96_50445).
  O-Acetyl-L-serine + Hydrogen sulfide => L-Cysteine. O-Acetyl-L-serine + Hydrogen sulfide <=> L-Cysteine + Acetate (R00897, EC 2.5.1.47). Catalysed by cysteine synthase: LCN96_47500.
  3'-Phosphoadenylyl sulfate => Adenylyl sulfate. 3'-Phosphoadenylyl sulfate + H2O <=> Adenylyl sulfate + Orthophosphate (R00508, EC 3.1.3.7). Catalysed by 3'(2'), 5'-bisphosphate nucleotidase: LCN96_50515; bifunctional oligoribonuclease and PAP phosphatase NrnA: LCN96_11250.
  O-Succinyl-L-homoserine + Hydrogen sulfide => Succinate + L-Homocysteine. O-Succinyl-L-homoserine + Hydrogen sulfide <=> L-Homocysteine + Succinate (R01288, EC 2.5.1.48). Catalysed by cystathionine gamma-synthase: LCN96_50305.
  Thiosulfate => Sulfite. Thiosulfate + Cyanide ion <=> Sulfite + Thiocyanate (R01931, EC 2.8.1.1). Catalysed by thiosulfate/3-mercaptopyruvate sulfurtransferase: LCN96_03825, LCN96_42370.
  L-Homoserine => O-Succinyl-L-homoserine. Succinyl-CoA + L-Homoserine <=> CoA + O-Succinyl-L-homoserine (R01777, EC 2.3.1.46). Catalysed by homoserine O-acetyltransferase/O-succinyltransferase: LCN96_23620.

Other genes on the map
  LCN96_13590: aliphatic sulfonate ABC transporter substrate-binding protein [K15553]
  LCN96_23585: ABC transporter substrate-binding protein [K15553]
  LCN96_27200: ABC transporter substrate-binding protein [K15553]
  LCN96_13600: ABC transporter permease [K15554]
  LCN96_23590: ABC transporter permease [K15554]
  LCN96_27205: ABC transporter permease [K15554]
  LCN96_13595: ABC transporter ATP-binding protein [K15555; EC 7.6.2.14]
  LCN96_23595: ABC transporter ATP-binding protein [K15555; EC 7.6.2.14]
  LCN96_27210: ABC transporter ATP-binding protein [K15555; EC 7.6.2.14]
